# DNA replication - Treponema phagedenis
KEGG pathway tphg03030
Organism: Treponema phagedenis (Prokaryotes > Bacteria > Spirochaetota > Treponema)
Derived from the reference map by orthology, which does not show that the pathway is active here.
Class: Genetic Information Processing > Replication and repair

A complex network of interacting proteins and enzymes is required for DNA replication. Generally, DNA replication follows a multistep enzymatic pathway. At the DNA replication fork, a DNA helicase (DnaB or MCM complex) precedes the DNA synthetic machinery and unwinds the duplex parental DNA in cooperation with the SSB or RPA. On the leading strand, replication occurs continuously in a 5 to 3 direction, whereas on the lagging strand, DNA replication occurs discontinuously by synthesis and joining of short Okazaki fragments. In prokaryotes, the leading strand replication apparatus consists of a DNA polymerase (pol III core), a sliding clamp (beta), and a clamp loader (gamma delta complex). The DNA primase (DnaG) is needed to form RNA primers. Normally, during replication of the lagging-strand DNA template, an RNA primer is removed either by an RNase H or by the 5 to 3 exonuclease activity of DNA pol I, and the DNA ligase joins the Okazaki fragments. In eukaryotes, three DNA polymerases (alpha, delta, and epsilon) have been identified. DNA primase forms a permanent complex with DNA polymerase alpha. PCNA and RFC function as a clamp and a clamp loader. FEN 1 and RNase H1 remove the RNA from the Okazaki fragments and DNA ligase I joins the DNA.

Genes:
- FUT81_03930: 3'-5' exonuclease [K02342; EC 2.7.7.7]
- FUT81_06615: 3'-5' exonuclease [K02342; EC 2.7.7.7]
- FUT81_07100: 3'-5' exonuclease [K02342; EC 2.7.7.7]
- dnaE (FUT81_05890): DNA polymerase III subunit alpha [K02337; EC 2.7.7.7]
- FUT81_05485: hypothetical protein [K02343; EC 2.7.7.7]
- dnaX (FUT81_13280): DNA polymerase III subunit gamma/tau [K02343; EC 2.7.7.7]
- holA (FUT81_06455): DNA polymerase III subunit delta [K02340; EC 2.7.7.7]
- FUT81_00010: DNA polymerase III subunit beta [K02338; EC 2.7.7.7]
- dnaB (FUT81_04880): replicative DNA helicase [K02314; EC 5.6.2.3]
- dnaG (FUT81_11720): DNA primase [K02316; EC 2.7.7.101]
- ssb (FUT81_03960): single-stranded DNA-binding protein [K03111]
- FUT81_04865: single-stranded DNA-binding protein [K03111]
- ssb (FUT81_07070): single-stranded DNA-binding protein [K03111]
- FUT81_11060: single-stranded DNA-binding protein [K03111]
- rnhA (FUT81_00785): ribonuclease HI [K03469; EC 3.1.26.4]
- FUT81_03335: ribonuclease HII [K03470; EC 3.1.26.4]
- polA (FUT81_14545): DNA polymerase I [K02335; EC 2.7.7.7]
- ligA (FUT81_15540): DNA ligase (NAD(+)) LigA [K01972; EC 6.5.1.2]
